DTTP biosynthesis in Corynebacterium phocae

Class: Pyrimidine metabolism. Proteins placed by automatic annotation (unreviewed entries).

Member: thymidylate synthase (EC 2.1.1.45). Genes: thyA (CPHO_09095, A0A1L7D4H4)
  dUMP + (6R)-5,10-methylene-5,6,7,8-tetrahydrofolate = 7,8-dihydrofolate + dTMP [RHEA:12104]
Member: thymidylate synthase (FAD) (EC 2.1.1.148). Genes: thyX (CPHO_04970, A0A1L7D2Y2)
  dUMP + (6R)-5,10-methylene-5,6,7,8-tetrahydrofolate + NADPH + H(+) = dTMP + (6S)-5,6,7,8-tetrahydrofolate + NADP(+) [RHEA:29043]
